# Fibroporia radiculosa TFFH 294 (Fibra1)

Carbohydrate-active enzymes of this genome, by CAZy family (JGI protein ids).
Taxonomy ID: 1078123
Lineage: cellular organisms; Eukaryota; Opisthokonta; Fungi; Dikarya; Basidiomycota; Agaricomycotina; Agaricomycetes; Agaricomycetes incertae sedis; Polyporales; Fibroporiaceae; Fibroporia; Fibroporia radiculosa
PMID: 22247176
Glycoside Hydrolases (GH) in 138 proteins; GlycosylTransferases (GT) in 62 proteins; Polysaccharide Lyases (PL) in 4 proteins; Carbohydrate Esterases (CE) in 11 proteins; Auxiliary Activitys (AA) in 36 proteins; Carbohydrate-Binding Modules (CBM) in 19 proteins

GH1
  1598
  7314
GH2
  6489
  7571
  4211
GH3
  8419
  3244
  8505
  5833
  5425
  3243
  5176
GH5
  3096
  2830
  2871
  2674
  8986
  2549
  2976
  8459
  4908
  3097
  2977
  1048
  4023
  8606
GH10
  1546
  1549
  1548
GH12
  9027
  3175
GH13
  1311
  7025
  3856
  1312
  2705
GH13+GH133
  4645
GH13+GT5
  4576
GH15
  4209
GH15+CBM20
  5166
GH16
  1535
  2569
  2021
  3654
  1091
  4657
  1231
  7619
  4734
  2566
  3826
  834
  2550
  4706
  3591
GH17
  7455
GH18
  2428
  3439
  2783
  7105
  3438
GH18+CBM5
  4852
  2747
GH18+CBM5+CBM5
  3143
GH20
  6878
  7708
GH23
  1386
GH27
  1478
  2274
  4000
GH28
  7843
  3285
  2927
  7842
  6491
  2295
  8023
  2308
  8027
GH30
  627
GH31
  8584
  1361
  5385
  5270
  1360
  7960
GH35
  3579
GH37
  6863
  7154
GH38
  1304
GH43
  1301
  1302
GH43+CBM35
  7508
GH45
  2335
GH47
  8071
  7739
  2368
  1624
  7745
  5101
GH51
  5983
  1678
  1679
GH53
  3876
GH55
  3618
  3026
  7194
GH63
  5259
GH71
  6421
GH72+CBM43
  6603
GH78
  6014
  1948
  6015
GH79
  7083
  3174
GH85
  660
GH88
  742
GH89
  5097
GH92
  3470
  7085
  4258
GH95
  6248
GH115
  1566
  1583
GH125
  3309
GH128
  3302
  2488
GH152
  7323
  7324
GH195
  5806
GHnc
  7022
  940
  379
GT1
  4590
  3127
  2643
GT2
  5539
  1240
  7592
  1553
  6482
  4159
  6711
  7913
  8841
  7574
  6333
  7846
GT3
  156
GT4
  7924
  6871
  8567
  2453
GT8
  8434
  7239
  7243
  1852
  7240
  1327
  7340
  7244
GT15
  4556
  8317
  8311
  4555
GT20
  8976
  4018
  7906
GT21
  5668
GT22
  119
  4447
  213
GT24
  3889
GT32
  5715
GT33
  65
GT35
  4956
GT39
  1259
  3429
  5859
GT48
  6506
  8541
GT49
  8741
GT50
  8997
GT57
  9213
GT58
  2829
GT59
  799
GT66
  4917
GT69
  3674
  2245
GT76
  7450
GT90
  3678
GTnc
  5804
  1230
  7342
PL14
  2778
  8568
PL35
  5661
PL38
  1880
CE4
  318
  3129
  3130
CE8
  5072
  398
CE9
  4989
CE16
  3009
CE16+CE16
  5602
CEnc
  8656
  645
  275
AA1
  3695
  4888
  4887
  889
AA2
  6399
  4310
AA3
  6239
  8187
  6205
  5594
  8180
  5596
  8469
  8179
  1154
  1982
  5593
  1359
  2221
  6244
  6668
  5595
  1168
  3364
  6240
  3365
  657
  1151
AA5
  9087
  5062
  116
AA6
  8914
AA9
  2990
  38
AA14
  4051
  8150
CBM1+GH5
  4239
CBM12
  3114
CBM18+CBM18+GH18
  1398
CBM18+GH16
  7654
CBM21
  3185
  5082
CBM48
  6558
CBM48+GH13
  316
CBM50
  6200
  4336
CBM50+CBM50
  2599
CBM50+CBM50+CBM50+CBM50+CBM50+CBM50
  1397
CBMnc
  6976